One subsystem of AGORA2 Dermacoccus sp Ellin185, a genome-scale metabolic model of Dermacoccus sp Ellin185, version 2.01: 10 reactions and 8 genes.

- apoprotein + CoA → acyl carrier protein + H+ + adenosine 3,5-bismonophosphate(4-) in the cytosol. acyl-carrier protein synthase (EC 2.7.8.7), encoded by HMPREF0321_RS03130.
- 3-methyl-2-oxobutanoate + H2O + 5,10-Methylenetetrahydrofolate → 2-Dehydropantoate + 5,6,7,8-Tetrahydrofolate in the cytosol. 3-methyl-2-oxobutanoate hydroxymethyltransferase (EC 2.1.2.11), encoded by HMPREF0321_RS03755.
- 2-Dehydropantoate + H+ + NADPH ⇌ NADP+ + (R)-Pantoate in the cytosol. 2 dehydropantoate 2 reductase (EC 1.1.1.169), encoded by HMPREF0321_RS09090.
- beta-alanine + ATP + (R)-Pantoate → AMP + H+ + (R)-Pantothenate + Diphosphate in the cytosol. pantothenate synthase (EC 6.3.2.1), encoded by HMPREF0321_RS02640.
- ATP + (R)-Pantothenate → D-4-Phosphopantothenate + ADP + H+ in the cytosol. Pantothenate Kinase (EC 2.7.1.33), encoded by HMPREF0321_RS03140.
- D-4-Phosphopantothenate + ATP + L-cysteine → N-((R)-4-Phosphopantothenoyl)-L-cysteine + AMP + H+ + Diphosphate in the cytosol. Phosphopantothenate-Cysteine Ligase (EC 6.3.2.-, 6.3.2.5), encoded by HMPREF0321_RS01900.
- N-((R)-4-Phosphopantothenoyl)-L-cysteine + H+ → CO2 + Pantetheine 4-phosphate in the cytosol. Phosphopantothenoylcysteine Decarboxylase (EC 4.1.1.36), encoded by HMPREF0321_RS01900 and HMPREF0321_RS01900.
- ATP + H+ + Pantetheine 4-phosphate → Dephospho-CoA + Diphosphate in the cytosol. Phosphopantetheine Adenylyltransferase (Ec 2.7.7.3), encoded by HMPREF0321_RS00180.
- ATP + Dephospho-CoA → ADP + CoA + H+ in the cytosol. Dephospho Coenzyme A Kinase (EC 2.7.1.24), encoded by HMPREF0321_RS07400.
- D-4-Phosphopantothenate + CTP + L-cysteine → N-((R)-4-Phosphopantothenoyl)-L-cysteine + CMP + H+ + Diphosphate in the cytosol. (R)-4-Phosphopantothenate:L-Cysteine Ligase Ec:6.3.2.5, encoded by HMPREF0321_RS01900.

Subsystem: CoA synthesis